L-cysteine biosynthesis in Nocardioides silvaticus

Class: Amino-acid biosynthesis. Proteins placed by automatic annotation (unreviewed entries).

Sub-pathway: L-cysteine from L-homocysteine and L-serine
Step 1 of 2: cystathionine beta-synthase (EC 4.2.1.22). Genes: DJ010_18335 (A0A316TE34)
  L-homocysteine + L-serine = L,L-cystathionine + H2O [RHEA:10112]
